L-threonine biosynthesis in Aspergillus parasiticus

Class: Amino-acid biosynthesis. Proteins placed by automatic annotation (unreviewed entries).

Sub-pathway: L-threonine from L-aspartate
Step 3 of 5: homoserine dehydrogenase (EC 1.1.1.3). Genes: BDV34DRAFT_215129 (A0A5N6DCK5), BDV34DRAFT_234327 (A0A5N6DPY5)
  L-homoserine + NADP(+) = L-aspartate 4-semialdehyde + NADPH + H(+) [RHEA:15761]
Step 4 of 5: homoserine kinase (EC 2.7.1.39). Genes: BDV34DRAFT_205929 (A0A5N6D6I8)
  L-homoserine + ATP = O-phospho-L-homoserine + ADP + H(+) [RHEA:13985]
